Pathway: Citrate cycle (TCA cycle) - Arcanobacterium haemolyticum
KEGG pathway ahe00020
Organism: Arcanobacterium haemolyticum (Prokaryotes > Bacteria > Actinomycetota > Arcanobacterium)
Derived from the reference map by orthology, which does not show that the pathway is active here.
Class: Metabolism > Carbohydrate metabolism

The citrate cycle (TCA cycle, Krebs cycle) is an important aerobic pathway for the final steps of the oxidation of carbohydrates and fatty acids. The cycle starts with acetyl-CoA, the activated form of acetate, derived from glycolysis and pyruvate oxidation for carbohydrates and from beta oxidation of fatty acids. The two-carbon acetyl group in acetyl-CoA is transferred to the four-carbon compound of oxaloacetate to form the six-carbon compound of citrate. In a series of reactions two carbons in citrate are oxidized to CO2 and the reaction pathway supplies NADH for use in the oxidative phosphorylation and other metabolic processes. The pathway also supplies important precursor metabolites including 2-oxoglutarate. At the end of the cycle the remaining four-carbon part is transformed back to oxaloacetate. According to the genome sequence data, many organisms seem to lack genes for the full cycle, but contain genes for specific segments.

Citrate cycle (TCA cycle, Krebs cycle) (module M00009, complete in this genome):
Step 1: Acetyl-CoA + Oxaloacetate <=> Citrate. Citrate + CoA <=> Acetyl-CoA + H2O + Oxaloacetate (R00351, EC 2.3.3.1). Catalysed by citrate synthase: Arch_1433.
Step 2: Citrate <=> Isocitrate. Citrate <=> cis-Aconitate + H2O (R01325, EC 4.2.1.3). Catalysed by aconitate hydratase A / 2-methylisocitrate dehydratase: Arch_0796. Then: Isocitrate <=> cis-Aconitate + H2O (R01900, EC 4.2.1.3). Catalysed by aconitate hydratase A / 2-methylisocitrate dehydratase: Arch_0796. Alternatively: Citrate <=> Isocitrate (R01324, EC 4.2.1.3). Catalysed by aconitate hydratase A / 2-methylisocitrate dehydratase: Arch_0796.
Step 3: Isocitrate => 2-Oxoglutarate. Isocitrate + NADP+ <=> Oxalosuccinate + NADPH + H+ (R01899, EC 1.1.1.42). Catalysed by isocitrate dehydrogenase: Arch_1451. Then: Oxalosuccinate <=> 2-Oxoglutarate + CO2 (R00268, EC 1.1.1.42). Catalysed by isocitrate dehydrogenase: Arch_1451. Alternatively: Isocitrate + NADP+ <=> 2-Oxoglutarate + CO2 + NADPH + H+ (R00267, EC 1.1.1.42). Catalysed by isocitrate dehydrogenase: Arch_1451.
Step 4: 2-Oxoglutarate + Enzyme N6-(lipoyl)lysine => [Dihydrolipoyllysine-residue succinyltransferase] S-succinyldihydrolipoyllysine. 2-Oxoglutarate + Thiamin diphosphate <=> 3-Carboxy-1-hydroxypropyl-ThPP + CO2 (R00621, EC 1.2.4.2). Catalysed by multifunctional 2-oxoglutarate metabolism enzyme: Arch_0346. Then: 3-Carboxy-1-hydroxypropyl-ThPP + Enzyme N6-(lipoyl)lysine <=> [Dihydrolipoyllysine-residue succinyltransferase] S-succinyldihydrolipoyllysine + Thiamin diphosphate (R03316, EC 1.2.4.2). Catalysed by multifunctional 2-oxoglutarate metabolism enzyme: Arch_0346. Alternatively: 2-Oxoglutarate + Enzyme N6-(lipoyl)lysine <=> [Dihydrolipoyllysine-residue succinyltransferase] S-succinyldihydrolipoyllysine + CO2 (R01700, EC 1.2.4.2). Catalysed by multifunctional 2-oxoglutarate metabolism enzyme: Arch_0346.
Step 5: [Dihydrolipoyllysine-residue succinyltransferase] S-succinyldihydrolipoyllysine <=> Succinyl-CoA + Enzyme N6-(dihydrolipoyl)lysine. Succinyl-CoA + Enzyme N6-(dihydrolipoyl)lysine <=> CoA + [Dihydrolipoyllysine-residue succinyltransferase] S-succinyldihydrolipoyllysine (R02570, EC 2.3.1.61). Catalysed by multifunctional 2-oxoglutarate metabolism enzyme: Arch_0346.
Step 6: Enzyme N6-(dihydrolipoyl)lysine <=> Enzyme N6-(lipoyl)lysine. Enzyme N6-(dihydrolipoyl)lysine + NAD+ <=> Enzyme N6-(lipoyl)lysine + NADH + H+ (R07618, EC 1.8.1.4). Catalysed by dihydrolipoyl dehydrogenase: Arch_0736.
Step 7: Succinyl-CoA <=> Succinate. ATP + Succinate + CoA <=> ADP + Orthophosphate + Succinyl-CoA (R00405, EC 6.2.1.5). Catalysed by succinyl-CoA synthetase alpha subunit: Arch_1295; succinyl-CoA synthetase beta subunit: Arch_1296.
Step 8: Succinate <=> Fumarate. Quinone + Succinate <=> Hydroquinone + Fumarate (R02164, EC 1.3.5.1). Catalysed by succinate dehydrogenase flavoprotein subunit: Arch_1331; succinate dehydrogenase iron-sulfur subunit: Arch_1330; succinate dehydrogenase cytochrome b subunit: Arch_1332.
Step 9: Fumarate <=> (S)-Malate. (S)-Malate <=> Fumarate + H2O (R01082, EC 4.2.1.2). Catalysed by fumarate hydratase, class II: Arch_1319.
Step 10: (S)-Malate <=> Oxaloacetate. (S)-Malate + NAD+ <=> Oxaloacetate + NADH + H+ (R00342, EC 1.1.1.37). Catalysed by malate dehydrogenase: Arch_1287.

Pyruvate oxidation, pyruvate => acetyl-CoA (module M00307, complete in this genome):
Step 1: Pyruvate + Thiamin diphosphate => 2-(alpha-Hydroxyethyl)thiamine diphosphate. Pyruvate + Thiamin diphosphate <=> 2-(alpha-Hydroxyethyl)thiamine diphosphate + CO2 (R00014, EC 1.2.4.1). Catalysed by pyruvate dehydrogenase E1 component: Arch_0718.
Step 2: 2-(alpha-Hydroxyethyl)thiamine diphosphate + Enzyme N6-(lipoyl)lysine <=> [Dihydrolipoyllysine-residue acetyltransferase] S-acetyldihydrolipoyllysine + Thiamin diphosphate (R03270, EC 1.2.4.1). Catalysed by pyruvate dehydrogenase E1 component: Arch_0718.
Step 3: [Dihydrolipoyllysine-residue acetyltransferase] S-acetyldihydrolipoyllysine <=> Acetyl-CoA + Enzyme N6-(dihydrolipoyl)lysine. Acetyl-CoA + Enzyme N6-(dihydrolipoyl)lysine <=> CoA + [Dihydrolipoyllysine-residue acetyltransferase] S-acetyldihydrolipoyllysine (R02569, EC 2.3.1.12). Catalysed by pyruvate dehydrogenase E2 component (dihydrolipoyllysine-residue acetyltransferase): Arch_0735.
* Alternative to steps 1-3: Pyruvate => Acetyl-CoA. Pyruvate + CoA + NAD+ <=> Acetyl-CoA + CO2 + NADH + H+ (R00209, EC 1.2.1.104). Catalysed by pyruvate dehydrogenase E1 component: Arch_0718; dihydrolipoyl dehydrogenase: Arch_0736; pyruvate dehydrogenase E2 component (dihydrolipoyllysine-residue acetyltransferase): Arch_0735.
Step 4: Enzyme N6-(dihydrolipoyl)lysine <=> Enzyme N6-(lipoyl)lysine. Reaction R07618 (Arch_0736), as in step 6 of module M00009.

Further reactions:
* Oxaloacetate => Phosphoenolpyruvate. GTP + Oxaloacetate <=> GDP + Phosphoenolpyruvate + CO2 (R00431, EC 4.1.1.32). Catalysed by phosphoenolpyruvate carboxykinase (GTP): Arch_0200.
* Oxaloacetate => Phosphoenolpyruvate. ITP + Oxaloacetate <=> IDP + Phosphoenolpyruvate + CO2 (R00726, EC 4.1.1.32). Catalysed by phosphoenolpyruvate carboxykinase (GTP): Arch_0200.

Compounds on the reference map, across all species:
Pyruvate; Acetyl-CoA; 2-Oxoglutarate; Oxaloacetate; Succinate; Thiamin diphosphate; Phosphoenolpyruvate; Succinyl-CoA; Fumarate; (S)-Malate; Citrate; Isocitrate; cis-Aconitate; 2-(alpha-Hydroxyethyl)thiamine diphosphate; Oxalosuccinate; 3-Carboxy-1-hydroxypropyl-ThPP; Enzyme N6-(lipoyl)lysine; Enzyme N6-(dihydrolipoyl)lysine; [Dihydrolipoyllysine-residue succinyltransferase] S-succinyldihydrolipoyllysine; [Dihydrolipoyllysine-residue acetyltransferase] S-acetyldihydrolipoyllysine

Modules complete in this genome:
* Citrate cycle, first carbon oxidation, oxaloacetate => 2-oxoglutarate (M00010)
* Citrate cycle, second carbon oxidation, 2-oxoglutarate => oxaloacetate (M00011)
* Citrate cycle (TCA cycle, Krebs cycle) (M00009)
* Pyruvate oxidation, pyruvate => acetyl-CoA (M00307)

Related pathways:
* Glycolysis / Gluconeogenesis; Fatty acid biosynthesis; Oxidative phosphorylation; Arginine biosynthesis; Alanine, aspartate and glutamate metabolism; Valine, leucine and isoleucine degradation; Tyrosine metabolism; D-Amino acid metabolism; Glyoxylate and dicarboxylate metabolism
